Exchange and demand reactions in unclassified Bacteroides (metagenomic species pangenome msp_0460)
Subsystem of Gut microbiome atlas model msp_0460, a genome-scale metabolic model of unclassified Bacteroides (metagenomic species pangenome msp_0460). It holds 135 reactions.

Boundary reactions, boundary, both ways: Cl-; Cu2+; Mg; Ca2+; H2O; H2; Fe2+; fe3; L-Alanine; L-Arginine; L-Asparagine; L-Aspartate; L-Cysteine; L-Glutamate; L-Glutamine; L-Histidine; L-Isoleucine; L-Leucine; L-Lysine; L-Methionine; L-Phenylalanine; L-Threonine; L-Tryptophan; L-Tyrosine; L-Valine; Glycine; L-Proline; Mn2+; Co2+; Folate; H+; Zn2+; L-Serine.
Boundary reactions, boundary, enters the system: Sulfate; Nitrite; Phosphate; D-Glucose; Adenosine; AMP; Deoxyadenosine; D-Ribose; Heme; HYXN; Inosine; LACT; L-Arabinose; Maltose; Niacin; Pyridoxal; Riboflavin; Sucrose; Thyminose; Uracil; Uridine; PAN; D-Fructose; D-Mannose; L-Rhamnose; beta D-Galactose; Starch; Melibiose.
Boundary reactions, boundary, leaves the system: NH3; Biomass; Butyrate; D-Lactate; Ethanol; Formate; Propionate; CO2; Acetate; Succinate; (S,S)-2,3-Butanediol; BDOH; H2S; Acetaldehyde; Choline; Acetoacetate; Fumarate; indol; Isovaleric acid.
Boundary reactions, boundary, closed by default: O2; Amylotriose; BIOT; Cytidine; Cytosine; D-Alanine; Deoxyguanosine; Deoxyinosine; Deoxyuridine; D-Serine; GLUM; Glycerol; GSH; Guanine; Homocysteine; L-Inositol; Ornithine; PPi; XAN; 5'-Deoxyadenosine; Calomide; Cbl; Citrate; Cys-Gly; Dulcose; Glycolaldehyde; Maltohexaose; Methanol; N-Acetyl-D-glucosamine; Putrescine; Sorbitol; Spermidine; Taurine; Thiamin; Adenine; Nicotinamide; 4-Hydroxybenzoate; D-Glutamate; N-Acetyl-D-mannosamine; Siroheme; Menaquinone 7; 2-Demethylmenaquinone 8; Menaquinone 8; Ubiquinone-8; ABEE; Neu5Ac; Nicotinamide ribonucleotide; 1,2-Diacyl-sn-glycerol dioctadecanoyl; Cholesterol; L-Fucose; Arabinan; Amylose; Melitose; H2O2; Sulfite.